Tetrahydrofolate interconversion in Hydrocarboniphaga effusa AP103

Class: One-carbon metabolism. Proteins placed by automatic annotation (unreviewed entries).

Member: glycine hydroxymethyltransferase (EC 2.1.2.1). Genes: glyA (WQQ_30580, I8I1D5)
  (6R)-5,10-methylene-5,6,7,8-tetrahydrofolate + glycine + H2O = (6S)-5,6,7,8-tetrahydrofolate + L-serine [RHEA:15481]
Member: methylenetetrahydrofolate reductase (NADH) (EC 1.5.1.54); methylenetetrahydrofolate reductase [NAD(P)H] (EC 1.5.1.20). Genes: WQQ_17660 (I7ZI88)
  (6S)-5-methyl-5,6,7,8-tetrahydrofolate + NAD(+) = (6R)-5,10-methylene-5,6,7,8-tetrahydrofolate + NADH + H(+) [RHEA:19821]
Member: methylenetetrahydrofolate dehydrogenase (NADP(+)) (EC 1.5.1.5); methenyltetrahydrofolate cyclohydrolase (EC 3.5.4.9). Genes: folD (WQQ_34480, I8T3G3)
  (6R)-5,10-methylene-5,6,7,8-tetrahydrofolate + NADP(+) = (6R)-5,10-methenyltetrahydrofolate + NADPH [RHEA:22812]
  (6R)-5,10-methenyltetrahydrofolate + H2O = (6R)-10-formyltetrahydrofolate + H(+) [RHEA:23700]
